Target: Wdr91
Organism: Mus musculus (translated from human by orthology)
Evidence: text mining, prediction, high-throughput screens or automatic expansion of pathway diagrams; not curated as such by hand
Identifier: Q7TMQ7
Protein name: WD repeat-containing protein 91

Text-mined or predicted regulation:
Transcription factors without a cited paper, each regulates transcription of Wdr91: Cebpa, E2f1, Gata3, Mitf, Sox2, Stat1, Tfap2c [PAZAR, DoRothEA confidence D]; Satb1 [ReMap, DoRothEA confidence D]; Spi1 [JASPAR, PAZAR, DoRothEA confidence C]